Acylcarnitine nona-2,6-dienedioylcarnitine (SMP0123443, PW124899)

Organism: Homo sapiens
Category: Metabolite Pathway / Metabolic

Summary
nona-2,6-dienedioylcarnitine is an acylcarnitine. The general role of acylcarnitines is to transport acyl-groups, organic acids and fatty acids, from the cytoplasm into the mitochondria so that they can be broken down to produce energy. As part of this process, nona-2,6-dienedioic acid is first transported into the cell via the long-chain fatty acid transport protein 1 (FATP1). Once inside the cell it undergoes a reaction to form an acyl-CoA derivative called nona-2,6-dienedioyl-CoA. This reaction is facilitated by the long-chain fatty-acid CoA ligase 1 protein, which adds a CoA moiety to appropriate acyl groups. Many acyl-CoA groups will then further react with other zwitterionic compounds such as carnitine (to form acylcarnitines) and amino acids (to form acyl amides). The carnitine needed to form acylcarnitines inside the cell is transported into the cell by the organic cation/carnitine transporter 2. In forming an acylcarnitine derivative, nona-2,6-dienedioyl-CoA reacts with L-carnitine to form nona-2,6-dienedioylcarnitine. This reaction is catalyzed by carnitine O-palmitoyltransferase. This enzyme resides in the mitochondrial outer membrane. While this reaction takes place, the nona-2,6-dienedioylcarnitine is moved into the mitochondrial intermembrane space. Following the reaction, the newly synthesized acylcarnitine is transported into the mitochondrial matrix by a mitochondrial carnitine/acylcarnitine carrier protein found in the mitochondrial inner membrane. Once in the matrix, nona-2,6-dienedioylcarnitine can react with the carnitine O-palmitoyltransferase 2 enzyme found in the mitochondrial inner membrane to once again form nona-2,6-dienedioyl-CoA and L-carnitine. nona-2,6-dienedioyl-CoA then enters into the mitochondrial beta-oxidation pathway to form aceytl-CoA. Acetyl-CoA can go on to enter the TCA cycle, or it can react with L-carnitine to form L-acetylcarnitine in a reaction catalyzed by Carnitine O-acetyltransferase. This reaction can occur in both directions, and L-acetylcarnitine and CoA can react to form acetyl-CoA and L-carnitine in certain circumstances. Finally, acetyl-CoA in the cytosol can be catalyzed by acetyl-CoA carboxylase 1 to form malonyl-CoA, which inhibits the action of carnitine O-palmitoyltransferase 1, thereby preventing nona-2,6-dienedioylcarnitine from forming and thereby preventing it from being transported into the mitochondria.

Reactions among these elements
1. Malonyl-CoA => Acetyl-CoA + Carbon dioxide; catalysed by Malonyl-CoA decarboxylase, mitochondrial (MLYCD)
2. Acetyl-CoA + L-Carnitine <=> L-Acetylcarnitine + Coenzyme A; catalysed by Carnitine O-acetyltransferase (CRAT)
3. L-Acetylcarnitine + L-Carnitine => Acetyl-CoA + Coenzyme A; catalysed by Carnitine O-acetyltransferase (CRAT)
4. Acetyl-CoA => Malonyl-CoA; catalysed by Acetyl-CoA carboxylase 1 (ACACA)

Proteins
Carnitine O-palmitoyltransferase 1, liver isoform (CPT1A, P50416); Long-chain fatty acid transport protein 1 (SLC27A1, Q6PCB7); Mitochondrial carnitine/acylcarnitine carrier protein (SLC25A20, O43772); Long-chain-fatty-acid--CoA ligase 1 (ACSL1, P33121); Acetyl-CoA carboxylase 1 (ACACA, Q13085); Malonyl-CoA decarboxylase, mitochondrial (MLYCD, O95822); Carnitine O-palmitoyltransferase 2, mitochondrial (CPT2, P23786); Carnitine O-acetyltransferase (CRAT, P43155); Transporter

Genes in the diagram
SLC22A5

Compounds and other labels in the diagram
Acetyl-CoA; Adenosine monophosphate; Adenosine triphosphate; Biotin; Carbon dioxide; Coenzyme A; Fatty Acids; L-Acetylcarnitine; L-Carnitine; Magnesium; Malonyl-CoA; Manganese; Pyrophosphate

References
PMID 1607358, PMID 8584017, PMID 14702039, PMID 12189492, PMID 7892212